EMBL GEMs Desulfosporosinus orientis DSM 765: Glutamate metabolism
Organism: Desulfosporosinus orientis DSM 765
4 reactions and 9 genes.
The model file names no subsystems; reactions are grouped by the subsystem or pathway that their identifiers have in BiGG, VMH, KEGG or MetaCyc, so a group may be only a fragment of its pathway.

- ATP + L-Glutamate + Ammonium → ADP + L-Glutamine + H+ + Phosphate in the cytosol. Glutamine synthetase (EC 6.3.1.2), encoded by WP_014183388.1 or WP_014184140.1.
- 2-Oxoglutarate + L-Glutamine + H+ + NADPH → 2 L-Glutamate + NADP+ in the cytosol. Glutamate synthase (NADPH) (EC 1.4.1.13), encoded by (WP_014182856.1 and WP_042332766.1) or (WP_014183534.1 and WP_042332766.1) or (WP_014184118.1 and WP_014184119.1).
- L-Glutamate + H2O + NAD+ → 2-Oxoglutarate + H+ + NADH + Ammonium in the cytosol. Glutamate dehydrogenase  NAD (EC 1.4.1.4), encoded by WP_014185033.1.
- L-Glutamate + H2O + NADP+ ⇌ 2-Oxoglutarate + H+ + NADPH + Ammonium in the cytosol. Glutamate dehydrogenase (NADP) (EC 1.4.1.4), encoded by WP_014185033.1 or WP_014185337.1.

Genes: WP_014183388.1, WP_014184140.1, WP_014185033.1, WP_014185337.1, WP_014182856.1, WP_042332766.1, WP_014183534.1, WP_014184118.1, WP_014184119.1